Tetrahydrofolate interconversion in Faecalicatena contorta

Class: One-carbon metabolism. Proteins placed by automatic annotation (unreviewed entries).

Member: glycine hydroxymethyltransferase (EC 2.1.2.1). Genes: glyA (SAMN05216529_103197, A0A316A038)
  (6R)-5,10-methylene-5,6,7,8-tetrahydrofolate + glycine + H2O = (6S)-5,6,7,8-tetrahydrofolate + L-serine [RHEA:15481]
Member: methylenetetrahydrofolate reductase (NADH) (EC 1.5.1.54); methylenetetrahydrofolate reductase [NAD(P)H] (EC 1.5.1.20). Genes: SAMN05216529_101402 (A0A316A4X0)
  (6S)-5-methyl-5,6,7,8-tetrahydrofolate + NAD(+) = (6R)-5,10-methylene-5,6,7,8-tetrahydrofolate + NADH + H(+) [RHEA:19821]
Member: formate--tetrahydrofolate ligase (EC 6.3.4.3). Genes: fhs (SAMN05216529_101577, A0A316A4F9)
  (6S)-5,6,7,8-tetrahydrofolate + formate + ATP = (6R)-10-formyltetrahydrofolate + ADP + phosphate [RHEA:20221]
Member: methenyltetrahydrofolate cyclohydrolase (EC 3.5.4.9); methylenetetrahydrofolate dehydrogenase (NADP(+)) (EC 1.5.1.5). Genes: folD (SAMN05216529_101576, A0A316A3D9)
  (6R)-5,10-methenyltetrahydrofolate + H2O = (6R)-10-formyltetrahydrofolate + H(+) [RHEA:23700]
  (6R)-5,10-methylene-5,6,7,8-tetrahydrofolate + NADP(+) = (6R)-5,10-methenyltetrahydrofolate + NADPH [RHEA:22812]
